Organism: Oryza rufipogon
Source: OrufipogonCyc enzyme list, placed on PMN pathways by enzyme name (computationally predicted pathway/genome database)

Steps:
1. UDP-α-D-glucuronate + wogonin => UDP + wogonin 7-O-β-D-glucuronate + H+ (EC 2.4.1.253)
   enzyme: wogonin 7-O-glucuronosyltransferase, encoded by ORUFI07G16370
   follows step 2
2. wogonin 7-O-β-D-glucuronate + H2O => wogonin + D-glucopyranuronate (EC 3.2.1.167)
   no enzyme is linked to this step in the database
3. wogonin + UDP-α-D-glucose => wogonin 7-O-β-D-glucoside + UDP + H+ (EC 2.4.1)
   enzyme: wogonin 7-O-glucosyltransferase, encoded by ORUFI06G05870

Genes (2): ORUFI07G16370, ORUFI06G05870

This is the pathway wogonin metabolism

Identifier: PWY-7213
Pathway class: Flavone Biosynthesis
Evidence in the reference record: computational

Summary (from the reference record of this pathway):
Scutellaria baicalensis (Baikal skullcap), a species of the Lamiacea family, belongs to the 50 most important medicinal herbs used in traditional Chinese medicine. Especially the roots of this plant are rich on flavones which are characteristic tracer compounds in Scutellaria plants. The flavone aglycones and glucuronide baicalin, baicalein (see baicalein metabolism), wogonin 7-O-β-D-glucuronate and wogonin are the most extensively studied flavones from Scutellaria and have shown interesting pharmacological properties [PMID 20708926]. Wogonin has been shown its antitumor properties by inducing apoptosis in malignant cells [PMID 23371323], inhibits the hydrogen peroxide induced vascular permeability which may have therapeutic potential for treating breast cancer [PMID 23246481], showed neuro-protective properties in human neural stem cells [PMID 23063682] and has been successfully tested as agent against ocular diseases [PMID 22928823]. The metabolism of wogonin comprises 7-O-glucurosylation [PMID 10724177], deglucuronidation, [PMID 8593473], [PMID 10858442] and 7-O-glucosylation [PMID 10872235] reactions. In contrary to baicalein the 8-methylated flavone wogonin is not an accepted substrate for cell wall peroxidases and therefore not involved in the detoxification of hydrogen peroxide (see baicalein degradation (hydrogen peroxide detoxification)).
